Cell cycle organisation > organellar DNA replication > genome stability maintenance
Triticum turgidum, MapMan bin assignment (PLAZA 5.0)

Identifier: 13.5.8
Parent bin: Cell cycle organisation > organellar DNA replication
Child terms with annotated genes: Cell cycle organisation > organellar DNA replication > genome stability maintenance > recombinase (RecA) (6); Cell cycle organisation > organellar DNA replication > genome stability maintenance > DNA translocase (RecG) (2); Cell cycle organisation > organellar DNA replication > genome stability maintenance > RecA-activity modulator (RecX) (2); Cell cycle organisation > organellar DNA replication > genome stability maintenance > RecA-activity effector (RadA) (1); Cell cycle organisation > organellar DNA replication > genome stability maintenance > regulatory factor (MSH1) (2)

Cell cycle organisation > organellar DNA replication > genome stability maintenance > recombinase (RecA) (6):
TRITD3Av1G231750, TRITD3Av1G265650, TRITD3Bv1G218910, TRITD3Bv1G259940, TRITD5Av1G199290, TRITD5Bv1G194040

Cell cycle organisation > organellar DNA replication > genome stability maintenance > DNA translocase (RecG) (2):
TRITD6Bv1G161750, TRITD6Av1G173990

Cell cycle organisation > organellar DNA replication > genome stability maintenance > RecA-activity modulator (RecX) (2):
TRITD2Av1G282170, TRITD2Bv1G248800

Cell cycle organisation > organellar DNA replication > genome stability maintenance > RecA-activity effector (RadA) (1):
TRITD7Av1G031000

Cell cycle organisation > organellar DNA replication > genome stability maintenance > regulatory factor (MSH1) (2):
TRITD2Av1G217610, TRITD2Bv1G180840
